A KEGG organism pathway
Organism: Lottia gigantea (owl limpet) (Eukaryotes > Animals > other Protostomes > Mollusks)
The steps and any description are KEGG's general ones. This genome's genes are matched to them by orthology.

[Genes]
LOTGIDRAFT_200654: hypothetical protein [K11430; EC 2.1.1.356]
LOTGIDRAFT_229029: hypothetical protein [K11462]
LOTGIDRAFT_71464: hypothetical protein [K11463]
LOTGIDRAFT_205756: hypothetical protein [K10752]
LOTGIDRAFT_224538: hypothetical protein [K11485]
LOTGIDRAFT_94700: hypothetical protein [K17452]
LOTGIDRAFT_235330: hypothetical protein [K11478]
LOTGIDRAFT_175432: hypothetical protein [K08588; EC 3.4.19.12]
LOTGIDRAFT_157441: hypothetical protein [K11471]
LOTGIDRAFT_111385: hypothetical protein [K09667; EC 2.4.1.255]
LOTGIDRAFT_214928: hypothetical protein [K14966]
LOTGIDRAFT_64240: hypothetical protein [K09201]
LOTGIDRAFT_162940: hypothetical protein [K23219]
LOTGIDRAFT_106315: hypothetical protein [K09404]
LOTGIDRAFT_109899: hypothetical protein [K10695; EC 2.3.2.27]
LOTGIDRAFT_135291: hypothetical protein [K11459]
LOTGIDRAFT_135322: hypothetical protein [K11459]
LOTGIDRAFT_56827: hypothetical protein [K11459]
LOTGIDRAFT_107440: hypothetical protein [K11461]
LOTGIDRAFT_205254: hypothetical protein [K06689; EC 2.3.2.23]
LOTGIDRAFT_205258: hypothetical protein [K06689; EC 2.3.2.23]
LOTGIDRAFT_229162: hypothetical protein [K11844; EC 3.4.19.12]
LOTGIDRAFT_125374: hypothetical protein [K11468]
LOTGIDRAFT_117541: hypothetical protein [K11487]
LOTGIDRAFT_52553: hypothetical protein [K10276; EC 1.14.11.27]
LOTGIDRAFT_187854: hypothetical protein [K03094]
LOTGIDRAFT_184079: hypothetical protein [K11838; EC 3.4.19.12]
LOTGIDRAFT_160800: hypothetical protein [K11488]
LOTGIDRAFT_225993: hypothetical protein [K03115]
LOTGIDRAFT_163411: hypothetical protein [K23214]
LOTGIDRAFT_223290: hypothetical protein [K11805]
LOTGIDRAFT_230870: hypothetical protein [K14827]
LOTGIDRAFT_136183: hypothetical protein [K04498; EC 2.3.1.48]
LOTGIDRAFT_232858: hypothetical protein [K11470]
LOTGIDRAFT_114027: hypothetical protein [K04683]
LOTGIDRAFT_133235: hypothetical protein [K04453]
LOTGIDRAFT_88480: hypothetical protein [K04453]
LOTGIDRAFT_200955: hypothetical protein [K14963]
LOTGIDRAFT_178649: hypothetical protein [K06067; EC 3.5.1.98]

This pathway is Polycomb repressive complex - Lottia gigantea (owl limpet).
KEGG pathway lgi03083
Class: Genetic Information Processing > Chromosome
